A KEGG organism pathway
Organism: Niabella soli (Prokaryotes > Bacteria > Bacteroidota > Niabella)
Projected from a reference pathway through KEGG orthologs, so not all of it need apply to this organism.

[Reactions]
L-Tyrosine <=> 3-(4-Hydroxyphenyl)pyruvate. L-Tyrosine + 2-Oxoglutarate <=> 3-(4-Hydroxyphenyl)pyruvate + L-Glutamate (R00734, EC 2.6.1.1, 2.6.1.9). Catalysed by aspartate aminotransferase: NIASO_06980, NIASO_09580; histidinol-phosphate aminotransferase: NIASO_06285.
Prephenate => 3-(4-Hydroxyphenyl)pyruvate. Prephenate + NAD+ <=> 3-(4-Hydroxyphenyl)pyruvate + CO2 + NADH + H+ (R01728, EC 1.3.1.12). Catalysed by prephenate dehydrogenase: NIASO_01120.

The pathway described above: Novobiocin biosynthesis - Niabella soli
KEGG pathway nso00401
Class: Metabolism > Biosynthesis of other secondary metabolites
